# Protein homeostasis > protein quality control > ER Quality Control (ERQC) machinery > BiP chaperone system > co-chaperone (ERdj3a)

Organism: Digitaria exilis
Source: MapMan bin assignment (PLAZA 5.0)

Genes assigned to this bin (2):
- Dexi9A01G0038650
- Dexi9B01G0037580

Identifier: 19.1.1.2.2
Parent bin: Protein homeostasis > protein quality control > ER Quality Control (ERQC) machinery > BiP chaperone system
